One subsystem of 1347903.3 (emmamglass/ProbioticsAndWomensHealth), a genome-scale metabolic model of Lederbergia wuyishanensis: 8 reactions and 15 genes.
The model file names no subsystems; reactions are grouped by the subsystem or pathway that their identifiers have in BiGG, VMH, KEGG or MetaCyc, so a group may be only a fragment of its pathway.
Gene identifiers with a prefix, such as net:Neut_0908, appear to be sequence matches in KEGG and can belong to other species.

- UDP-N-acetylmuramoyl-L-alanyl-D-glutamyl-L-lysine + ATP + Ala-Ala <-> UDP-N-acetylmuramoyl-L-alanyl-D-glutamyl-L-lysyl-D-alanyl-D-alanine + ADP + Phosphate + H+ in the cytosol. Udp-N-Acetylmuramoyl-L-Alanyl-D-Glutamyl-L-Lysine:Alanyl-D-Alanine Ligase (Adp-Forming) (EC 6.3.2.10), encoded by net:Neut_0908 or hmo:HM1_1592 or psyo:PB01_01885 or aqt:FN924_07865 or lsp:Bsph_2303 or psyo:PB01_01875 or bfd:NCTC4823_03607 or halk:CUU95_12670 or mmc:Mmcs_4665.
- Bactoprenyl diphosphate + H2O -> Undecaprenylphosphate + Phosphate + 2 H+ in the cytosol. Undecaprenyl-diphosphate phosphohydrolase (EC 3.6.1.27), encoded by bfd:NCTC4823_03865.
- UDPMurAc(oyl-L-Ala-D-gamma-Glu-L-Lys-D-Ala-D-Ala) + Undecaprenylphosphate <-> MurAc(oyl-L-Ala-D-gamma-Glu-L-Lys-D-Ala-D-Ala)-diphospho- undecaprenol + UMP in the cytosol. Udpmurac(Oyl-L-Ala-D-Gamma-Glu-L-Lys-D-Ala-D-Ala):Undecaprenyl-Phosphate Phospho-N-Acetylmuramoyl-Pentapeptide-Transferase (EC 2.7.8.13), encoded by bfd:NCTC4823_02573 or pod:PODO_13665.
- Undecaprenylphosphate + UDP-N-acetylmuramoyl-L-alanyl-D-glutamyl-6-carboxy-L-lysyl-D-alanyl- D-alanine <-> UMP + Undecaprenyl-diphospho-N-acetylmuramoyl-L-alanyl-D-glutamyl-meso-2-6-diaminopimeloyl-D-alanyl-D-alanine in the cytosol. Udp-N-Acetylmuramoyl-L-Alanyl-Gamma-D-Glutamyl-Meso-2,6-Diaminopimeloyl-D-Alanyl-D-Alanine:Undecaprenyl-Phosphate Phospho-N-Acetylmuramoyl-Pentapeptide-Transferase (EC 2.7.8.13), encoded by bfd:NCTC4823_02573 or pod:PODO_13665.
- Undecaprenyl-diphospho-N-acetylmuramoyl-L-alanyl-D-glutamyl-meso-2-6-diaminopimeloyl-D-alanyl-D-alanine + UDP-N-acetylglucosamine <-> Undecaprenyl-diphospho-N-acetylmuramoyl--N-acetylglucosamine-L-ala-D-glu-meso-2-6-diaminopimeloyl-D-ala-D-ala + UDP in the cytosol. Udp-N-Acetyl-D-Glucosamine:Undecaprenyl-Diphospho-N-Acetylmuramoyl-L-Alanyl-Gamma-D-Glutamyl-Meso-2,6-Diaminopimeloyl-D-Alanyl-D-Alanine 4-Beta-N-Acetylglucosaminlytransferase (EC 2.4.1.227), encoded by gst:HW35_12975 or lxy:O159_16300 or bfd:NCTC4823_02570.
- MurAc(oyl-L-Ala-D-gamma-Glu-L-Lys-D-Ala-D-Ala)-diphospho- undecaprenol + UDP-N-acetylglucosamine <-> Undecaprenyl-diphospho-N-acetylmuramoyl-(N-acetylglucosamine)-L-alanyl-gamma-D-glutamyl-L-lysyl-D-alanyl-D-alanine + UDP in the cytosol. Udp-N-Acetyl-D-Glucosamine:N-Acetyl-Alpha-D-Muramyl(Oyl-L-Ala-Gamma-D-Glu-L-Lys-D-Ala-D-Ala)-Diphosphoundecaprenol 4-Beta-N-Acetylglucosaminlytransferase (EC 2.4.1.227), encoded by gst:HW35_12975 or lxy:O159_16300 or bfd:NCTC4823_02570.
- ATP + L-Lysine + UDP-N-acetylmuramoyl-L-alanyl-D-glutamate -> UDP-N-acetylmuramoyl-L-alanyl-gamma-D-glutamyl-L-lysine + ADP + Phosphate + H+ in the cytosol. UDP-N-acetylmuramoyl-L-alanyl-D-glutamate:L-lysine ligase (EC 6.3.2.7), no gene assigned.
- ATP + Ala-Ala + UDP-N-acetylmuramoyl-L-alanyl-gamma-D-glutamyl-L-lysine -> UDPMurAc(oyl-L-Ala-D-gamma-Glu-L-Lys-D-Ala-D-Ala) + ADP + Phosphate + H+ in the cytosol. UDP-N-acetylmuramoyl-L-alanyl-D-glutamyl-L-lysine:alanyl-D-alanine (EC 6.3.2.10), no gene assigned.

Genes: net:Neut_0908, hmo:HM1_1592, psyo:PB01_01885, aqt:FN924_07865, lsp:Bsph_2303, psyo:PB01_01875, bfd:NCTC4823_03607, halk:CUU95_12670, mmc:Mmcs_4665, gst:HW35_12975, lxy:O159_16300, bfd:NCTC4823_02570, bfd:NCTC4823_03865, bfd:NCTC4823_02573, pod:PODO_13665

Subsystem: Peptidoglycan biosynthesis